# Fatty acid degradation - Ruminiclostridium papyrosolvens
KEGG pathway rpay00071
Organism: Ruminiclostridium papyrosolvens (Prokaryotes > Bacteria > Clostridia > Ruminiclostridium)
Projected from a reference pathway through KEGG orthologs, so not all of it need apply to this organism.
Class: Metabolism > Lipid metabolism

[Reactions]
Hexadecanoic acid <=> Palmitoyl-CoA. ATP + Hexadecanoic acid + CoA <=> AMP + Palmitoyl-CoA + Diphosphate (R01280, EC 6.2.1.3). Catalysed by long-chain-fatty-acid---CoA ligase: P0092_04355, P0092_06260, P0092_17240, P0092_17965, P0092_18195, P0092_18450.
Primary alcohol <=> Aldehyde. Primary alcohol + NAD+ <=> Aldehyde + NADH + H+ (R00623, EC 1.1.1.1). Catalysed by acetaldehyde dehydrogenase / alcohol dehydrogenase: adhE (P0092_20670), adhE (P0092_21465).

[Modules complete in this genome]
beta-Oxidation, acyl-CoA synthesis (M00086)
